Organism: Rosa chinensis

Inferred computationally, by protein orthology, from the curated rice pathway; names of forms and residue numbers follow that pathway's proteins.

Steps:

Step 1. umbelliferone+dimethylallyl-PP->demethylsuberosin+diphosphate
Inputs: umbelliferone + DMAPP
Outputs: demethylsuberosin + PPi
Takes place in: cytosol
Enzyme or catalyst: Prenyltransferase, prenyltransferase activity (EC 2.5.1)
Where:
  DMAPP = prenyl diphosphate
  Prenyltransferase = any of Homologues of TRAF-type zinc finger family protein (LOC_OS12G08070.1), Homologues of para-hydroxybenzoate--polyprenyltransferase (LOC_OS08G23320.1), LOC112203586, LOC112188695
  Homologues of TRAF-type zinc finger family protein (LOC_OS12G08070.1) = any of LOC112188822, LOC112203586
  Homologues of para-hydroxybenzoate--polyprenyltransferase (LOC_OS08G23320.1) = any of LOC112168165, RchiOBHm_Chr5g0044921, LOC112197820

Members (6): LOC112168165, LOC112188695, LOC112188822, LOC112197820, LOC112203586, RchiOBHm_Chr5g0044921

Pathway: Linear furanocoumarin biosynthesis
Plant Reactome R-RCH-1119353; GO: coumarin biosynthetic process (GO:0009805)

Parent pathway: Secondary metabolism